Organism: Microbulbifer aggregans. Proteins placed by automatic annotation (unreviewed entries).

Sub-pathway: AMP from ADP
Step 1 of 1: adenylate kinase (EC 2.7.4.3). Genes: adk (AUP74_03086, A0A1C9WBC0)
  AMP + ATP = 2 ADP [RHEA:12973]

Pathway: AMP biosynthesis via salvage pathway (purine metabolism) in Microbulbifer aggregans.
